Organism: Allium sativum
Source: MapMan bin assignment (PLAZA 5.0)

Phosphofructokinase activities (13):
Asa6G01339, Asa8G05917, Asa7G05964, Asa1G02111, Asa6G01816, Asa2G04257, Asa0G04166, Asa0G03886, Asa3G04002, Asa6G05028, Asa6G00950, Asa3G02462, Asa0G01688

Fructose-bisphosphate aldolase (3):
Asa2G03185, Asa5G05480, Asa7G06919

Triose-phosphate isomerase (2):
Asa2G01455, Asa6G03657

Glyceraldehyde 3-phosphate dehydrogenase activities (3):
Asa5G01526, Asa6G02167, Asa7G07613

Phosphoglycerate kinase (3):
Asa5G00297, Asa6G00963, Asa6G02457

Phosphoglycerate mutase (4):
Asa0G01112 Asa1G00157 Asa1G00166 Asa7G03191

Enolase (1):
Asa3G04504

Pyruvate kinase (4):
Asa7G06698, Asa1G03464, Asa7G06172, Asa7G07448

MapMan bin: Cellular respiration > glycolysis > cytosolic glycolysis
Identifier: 2.1.1
Parent bin: Cellular respiration > glycolysis
Child terms with annotated genes: Cellular respiration > glycolysis > cytosolic glycolysis > phosphofructokinase activities (13); Cellular respiration > glycolysis > cytosolic glycolysis > fructose-bisphosphate aldolase (FBA) (3); Cellular respiration > glycolysis > cytosolic glycolysis > triose-phosphate isomerase (2); Cellular respiration > glycolysis > cytosolic glycolysis > glyceraldehyde 3-phosphate dehydrogenase activities (3); Cellular respiration > glycolysis > cytosolic glycolysis > phosphoglycerate kinase (3); Cellular respiration > glycolysis > cytosolic glycolysis > phosphoglycerate mutase (4); Cellular respiration > glycolysis > cytosolic glycolysis > enolase (1); Cellular respiration > glycolysis > cytosolic glycolysis > pyruvate kinase (4)
